Phospholipid metabolism in Richelia intracellularis HH01

Class: Lipid metabolism. Proteins placed by automatic annotation (unreviewed entries).

Member: acyl phosphate:glycerol-3-phosphate acyltransferase (EC 2.3.1.275). Genes: plsY (RINTHH_18370, M1WZY6)
  an acyl phosphate + sn-glycerol 3-phosphate = a 1-acyl-sn-glycero-3-phosphate + phosphate [RHEA:34075]
Member: phosphate acyltransferase (EC 2.3.1.274). Genes: plsX (RINTHH_13510, M1X5N3)
  a fatty acyl-[ACP] + phosphate = an acyl phosphate + holo-[ACP] [RHEA:42292]
